MapMan bin: Protein biosynthesis > organelle translation machineries > plastidial ribosome > small subunit proteome
Species: Ostreococcus lucimarinus
Database: MapMan bin assignment (Mercator4 X4, Ensembl Plants 39)
Identifier: 17.6.2.2
Parent bin: Protein biosynthesis > organelle translation machineries > plastidial ribosome
Child terms with annotated genes: Protein biosynthesis > organelle translation machineries > plastidial ribosome > small subunit proteome > psRPS1 component (1); Protein biosynthesis > organelle translation machineries > plastidial ribosome > small subunit proteome > psRPS5 component (2); Protein biosynthesis > organelle translation machineries > plastidial ribosome > small subunit proteome > psRPS10 component (1); Protein biosynthesis > organelle translation machineries > plastidial ribosome > small subunit proteome > psRPS13 | mtRPS13 component (1); Protein biosynthesis > organelle translation machineries > plastidial ribosome > small subunit proteome > psRPS15 component (1); Protein biosynthesis > organelle translation machineries > plastidial ribosome > small subunit proteome > psRPS16 component (1); Protein biosynthesis > organelle translation machineries > plastidial ribosome > small subunit proteome > psRPS20 component (1); Protein biosynthesis > organelle translation machineries > plastidial ribosome > small subunit proteome > psRPS21 | mtRPS21 component (1)

Protein biosynthesis > organelle translation machineries > plastidial ribosome > small subunit proteome > psRPS1 component (1):
PRPS1

Protein biosynthesis > organelle translation machineries > plastidial ribosome > small subunit proteome > psRPS5 component (2):
PRPS5A, PRPS5B

Protein biosynthesis > organelle translation machineries > plastidial ribosome > small subunit proteome > psRPS10 component (1):
PRPS10

Protein biosynthesis > organelle translation machineries > plastidial ribosome > small subunit proteome > psRPS13 | mtRPS13 component (1):
- PRPS13 (Plastid ribosomal protein S13 small ribosomal subunit)

Protein biosynthesis > organelle translation machineries > plastidial ribosome > small subunit proteome > psRPS15 component (1):
- PRPS15 (Plastid ribosomal protein S15 small ribosomal subunit)

Protein biosynthesis > organelle translation machineries > plastidial ribosome > small subunit proteome > psRPS16 component (1):
MRPS16

Protein biosynthesis > organelle translation machineries > plastidial ribosome > small subunit proteome > psRPS20 component (1):
OSTLU_9610

Protein biosynthesis > organelle translation machineries > plastidial ribosome > small subunit proteome > psRPS21 | mtRPS21 component (1):
- PRPS21 (Plastid ribosomal protein S21 small ribosomal subunit)
